Organism: Geospiza fortis. Proteins placed by automatic annotation (unreviewed entries).

Sub-pathway: acetoacetate and fumarate from L-phenylalanine
Step 1 of 6: phenylalanine 4-monooxygenase (EC 1.14.16.1). Genes: PAH (A0A6I9HH43)
  (6R)-L-erythro-5,6,7,8-tetrahydrobiopterin + L-phenylalanine + O2 = (4aS,6R)-4a-hydroxy-L-erythro-5,6,7,8-tetrahydrobiopterin + L-tyrosine [RHEA:20273]
Step 2 of 6: tyrosine transaminase (EC 2.6.1.5); aromatic-amino-acid transaminase (EC 2.6.1.57). Genes: TAT (A0A6I9HM21)
  L-tyrosine + 2-oxoglutarate = 3-(4-hydroxyphenyl)pyruvate + L-glutamate [RHEA:15093]
Step 4 of 6: homogentisate 1,2-dioxygenase (EC 1.13.11.5). Genes: HGD (A0A6I9HGP3)
  homogentisate + O2 = 4-maleylacetoacetate + H(+) [RHEA:15449]
Step 5 of 6: maleylacetoacetate isomerase (EC 5.2.1.2); glutathione transferase (EC 2.5.1.18). Genes: GSTZ1 (A0A8N5F3J2)
  4-maleylacetoacetate = 4-fumarylacetoacetate [RHEA:14817]
  RX + glutathione = an S-substituted glutathione + a halide anion + H(+) [RHEA:16437]
Step 6 of 6: fumarylacetoacetase (EC 3.7.1.2). Genes: FAH (A0A6I9HFF7)
  4-fumarylacetoacetate + H2O = acetoacetate + fumarate + H(+) [RHEA:10244]

Pathway: L-phenylalanine degradation (amino-acid degradation) in Geospiza fortis.
